Tetrahydrofolate interconversion in Tenuifilum thalassicum

Class: One-carbon metabolism. Proteins placed by automatic annotation (unreviewed entries).

Member: glycine hydroxymethyltransferase (EC 2.1.2.1). Genes: glyA (FHG85_03700, A0A7D4BZ12)
  (6R)-5,10-methylene-5,6,7,8-tetrahydrofolate + glycine + H2O = (6S)-5,6,7,8-tetrahydrofolate + L-serine [RHEA:15481]
Member: methylenetetrahydrofolate reductase (NADH) (EC 1.5.1.54); methylenetetrahydrofolate reductase [NAD(P)H] (EC 1.5.1.20). Genes: metF (FHG85_01675, A0A7D4CPV4)
  (6S)-5-methyl-5,6,7,8-tetrahydrofolate + NAD(+) = (6R)-5,10-methylene-5,6,7,8-tetrahydrofolate + NADH + H(+) [RHEA:19821]
Member: formate--tetrahydrofolate ligase (EC 6.3.4.3). Genes: fhs (FHG85_03365, A0A7D4C806)
  (6S)-5,6,7,8-tetrahydrofolate + formate + ATP = (6R)-10-formyltetrahydrofolate + ADP + phosphate [RHEA:20221]
Member: methenyltetrahydrofolate cyclohydrolase (EC 3.5.4.9); methylenetetrahydrofolate dehydrogenase (NADP(+)) (EC 1.5.1.5). Genes: folD (FHG85_07305, A0A7D4AXD7)
  (6R)-5,10-methenyltetrahydrofolate + H2O = (6R)-10-formyltetrahydrofolate + H(+) [RHEA:23700]
  (6R)-5,10-methylene-5,6,7,8-tetrahydrofolate + NADP(+) = (6R)-5,10-methenyltetrahydrofolate + NADPH [RHEA:22812]
